Pathway: Glycine, serine and threonine metabolism - Weissella tructae WS08
KEGG pathway wce00260
Organism: Weissella tructae WS08 (Prokaryotes > Bacteria > Bacilli > Weissella)
Derived from the reference map by orthology, which does not show that the pathway is active here.
Only part of this genome's gene assignments is listed here.
Class: Metabolism > Amino acid metabolism

Serine is derived from 3-phospho-D-glycerate, an intermediate of glycolysis, and glycine is derived from serine. Threonine is an essential amino acid, which animals cannot synthesize. In bacteria and plants, threonine is derived from aspartate.

Reactions
- L-Homoserine => O-Phospho-L-homoserine. ATP + L-Homoserine <=> ADP + O-Phospho-L-homoserine (R01771, EC 2.7.1.39). Catalysed by homoserine kinase: WS08_0842.
- Glycine <=> L-Serine. 5,10-Methylenetetrahydrofolate + Glycine + H2O <=> Tetrahydrofolate + L-Serine (R00945, EC 2.1.2.1). Catalysed by glycine hydroxymethyltransferase: WS08_1141.
- Dihydrolipoylprotein => Lipoylprotein. Dihydrolipoylprotein + NAD+ <=> Lipoylprotein + NADH + H+ (R03815, EC 1.8.1.4). Catalysed by dihydrolipoyl dehydrogenase: WS08_0655.
- 2-Phospho-D-glycerate <=> 3-Phospho-D-glycerate (R01518, EC 5.4.2.11). Catalysed by 2,3-bisphosphoglycerate-dependent phosphoglycerate mutase: WS08_0096.
